Organism: Halobacillus karajensis. Proteins placed by automatic annotation (unreviewed entries).

Sub-pathway: L-seryl-tRNA(Sec) from L-serine and tRNA(Sec)
Step 1 of 1: serine--tRNA ligase (EC 6.1.1.11). Genes: serS (BN983_01781, A0A059NXN6)
  tRNA(Ser) + L-serine + ATP = L-seryl-tRNA(Ser) + AMP + diphosphate + H(+) [RHEA:12292]
  tRNA(Sec) + L-serine + ATP = L-seryl-tRNA(Sec) + AMP + diphosphate + H(+) [RHEA:42580]

Pathway: selenocysteinyl-tRNA(Sec) biosynthesis (aminoacyl-trna biosynthesis) in Halobacillus karajensis.
